Pathway: Carbapenem biosynthesis - Yamadazyma tenuis
KEGG pathway cten00332
Organism: Yamadazyma tenuis (Eukaryotes > Fungi > Ascomycetes > Pichiomycetes)
The steps and any description are KEGG's general ones. This genome's genes are matched to them by orthology.
Class: Metabolism > Biosynthesis of other secondary metabolites

[Reactions]
* L-Glutamate => L-Glutamyl 5-phosphate. ATP + L-Glutamate <=> ADP + L-Glutamyl 5-phosphate (R00239, EC 2.7.2.11). Catalysed by glutamate 5-kinase: PRO1 (18247392).
* L-Glutamyl 5-phosphate => L-Glutamate 5-semialdehyde. L-Glutamate 5-semialdehyde + Orthophosphate + NADP+ <=> L-Glutamyl 5-phosphate + NADPH + H+ (R03313, EC 1.2.1.41). Catalysed by glutamate-5-semialdehyde dehydrogenase: PRO2 (18250254).
